A KEGG organism pathway
Organism: Thermoclostridium stercorarium subsp. stercorarium DSM 8532 (Prokaryotes > Bacteria > Clostridia > Thermoclostridium)
Derived from the reference map by orthology, which does not show that the pathway is active here.

[Genes]
- secD (Cst_c21040): protein translocase subunit SecD [K03072]
- secF (Cst_c21030): protein translocase subunit SecF [K03074]
- secE (Cst_c20110): preprotein translocase SecE [K03073]
- Cst_c20400: protein translocase, SecG subunit [K03075]
- secY (Cst_c26250): protein translocase subunit SecY [K03076]
- Cst_c13110: preprotein translocase, YajC subunit [K03210]
- Cst_c27800: membrane protein insertase, YidC/Oxa1 family [K03217]
- secA (Cst_c06700): protein translocase subunit SecA [K03070; EC 7.4.2.8]
- ftsY (Cst_c11440): cell division protein FtsY [K03110]
- ffh (Cst_c11930): signal recognition particle protein Ffh [K03106; EC 3.6.5.4]

Name of this pathway: Bacterial secretion system - Thermoclostridium stercorarium subsp. stercorarium DSM 8532
KEGG pathway css03070
Class: Environmental Information Processing > Membrane transport
